NAD salvage pathway I (PNC VI cycle) in Chlorella ohadii
Subsystem of Chlorella Ohadii GEM (fayazsoleymani/c_ohadii_GEM), a genome-scale metabolic model of Chlorella ohadii. It holds 4 reactions and 5 genes.

1. glutamine-dependent NAD(+) synthetase;NAD+ synthetase, glutamine dependent;NAD synthetase (glutamine dependent);glutamine-dependent NAD synthase, EC 6.3.5.1
   nicotinate adenine dinucleotide + H2O + ATP + L-glutamine -> AMP + NAD+ + diphosphate + H+ + L-glutamate  (cytoplasm)
   Genes: KAI7835944.1
   KEGG R00257

2. nicotinamidase;nicotinamide amidase, EC 3.5.1.19
   nicotinamide + H2O -> ammonium + nicotinate  (cytoplasm)
   Genes: KAI7839868.1
   KEGG R01268

3. nicotinamide mononucleotide adenylyltransferase;nicotinate mononucleotide adenylyltransferase;nicotinate nucleotide adenylyltransferase;nicotinate-mononucleotide adenylyltransferase, EC 2.7.7.18
   ATP + H+ + beta-nicotinate D-ribonucleotide -> diphosphate + nicotinate adenine dinucleotide  (mitochondrion)
   Genes: KAI7842113.1 or KAI7842112.1
   KEGG R03005

4. NAD pyrophosphatase;NADH pyrophosphatase, EC 3.6.1.22
   H2O + NAD+ -> 2 H+ + AMP + beta-nicotinamide D-ribonucleotide  (mitochondrion)
   Genes: KAI7840059.1
   KEGG R00103

Genes: KAI7835944.1, KAI7839868.1, KAI7842113.1, KAI7842112.1, KAI7840059.1